One subsystem of EMBL GEMs Pseudonocardia acaciae DSM 45401, a genome-scale metabolic model of Pseudonocardia acaciae DSM 45401: 4 reactions and 6 genes.
The model file names no subsystems; reactions are grouped by the subsystem or pathway that their identifiers have in BiGG, VMH, KEGG or MetaCyc, so a group may be only a fragment of its pathway.

- L-Alanine + H2O + NAD+ → H+ + NADH + Ammonium + Pyruvate in the cytosol. L-alanine dehydrogenase (EC 1.4.1.1), encoded by WP_028920800.1.
- N2-Acetyl-L-ornithine + L-Glutamate ⇌ N-Acetyl-L-glutamate + Ornithine in the cytosol. Ornithine transacetylase (EC 2.3.1.35), encoded by WP_028927337.1 or WP_028927394.1.
- ATP + CoA + 4-Hydroxyphenylacetate → AMP + Diphosphate + 4 Hydroxyphenylacetyl CoA C29H42N7O18P3S in the cytosol. Phenylacetate-CoA ligase (hydroxyphenylacetate) (EC 6.2.1.-), encoded by WP_028924692.1 or WP_051580251.1 or WP_084212047.1.
- ATP + CoA + Indole 3 acetate → AMP + Diphosphate + S-2-(indol-3-yl)acetyl-CoA in the cytosol. Phenylacetate-CoA ligase (indoleacetate), encoded by WP_028924692.1 or WP_051580251.1 or WP_084212047.1.

Subsystem: Amino Acid Metabolism